EMBL GEMs Planifilum fulgidum DSM 44945: Transport, extracellular
Organism: Planifilum fulgidum DSM 44945
41 reactions and 27 genes.
The model file names no subsystems; reactions are grouped by the subsystem or pathway that their identifiers have in BiGG, VMH, KEGG or MetaCyc, so a group may be only a fragment of its pathway.

reaction | equation | compartment | EC | gene rule | PMID
ACACt2: Acetoacetate transport via proton symport | Acetoacetate [extracellular space] + H+ [extracellular space] ⇌ Acetoacetate [cytosol] + H+ [cytosol] | several | - | WP_092037426.1 | -
ACALDt: Acetaldehyde reversible transport | Acetaldehyde [extracellular space] ⇌ Acetaldehyde [cytosol] | several | - | none (spontaneous) | -
ACNAMt2: N-acetylneuraminate proton symport | N-Acetylneuraminate [extracellular space] + H+ [extracellular space] → N-Acetylneuraminate [cytosol] + H+ [cytosol] | several | - | WP_092037428.1 or WP_092037710.1 | -
AKGt2r: 2 oxoglutarate reversible transport via symport | 2-Oxoglutarate [extracellular space] + H+ [extracellular space] ⇌ 2-Oxoglutarate [cytosol] + H+ [cytosol] | several | - | WP_092039954.1 | -
ALAt2r: L alanine reversible transport via proton symport | L-Alanine [extracellular space] + H+ [extracellular space] ⇌ L-Alanine [cytosol] + H+ [cytosol] | several | - | WP_092037310.1 | -
ALAt4: Alanine-Sodium symporter | L-Alanine [extracellular space] + Sodium [extracellular space] → L-Alanine [cytosol] + Sodium [cytosol] | several | - | WP_092037310.1 | -
ASPt2_2: Aspartate transport via proton symport (2 H) | L-Aspartate [extracellular space] + 2 H+ [extracellular space] → L-Aspartate [cytosol] + 2 H+ [cytosol] | several | - | WP_092038925.1 | -
BUTt2r: Butyrate transport via proton symport, reversible | Butyrate (n-C4:0) [extracellular space] + H+ [extracellular space] ⇌ Butyrate (n-C4:0) [cytosol] + H+ [cytosol] | several | - | WP_092037426.1 | -
BZt: Benzoate transport (diffusion) | Benzoate [extracellular space] ⇌ Benzoate [cytosol] | several | - | none (spontaneous) | -
CADVt: Lysine/Cadaverine antiporter | 1,5-Diaminopentane [cytosol] + H+ [extracellular space] + L-Lysine [extracellular space] → H+ [cytosol] + L-Lysine [cytosol] + 1,5-Diaminopentane [extracellular space] | several | - | - | -
CO2t: CO2 transporter via diffusion | CO2 [extracellular space] ⇌ CO2 [cytosol] | several | - | none (spontaneous) | -
D_LACt2: D lactate transport via proton symport | H+ [extracellular space] + D-Lactate [extracellular space] ⇌ H+ [cytosol] + D-Lactate [cytosol] | several | - | WP_092040447.1 | -
DRIBabc: Deoxyribose transport via ABC system | ATP [cytosol] + H2O [cytosol] + Deoxyribose [extracellular space] → ADP [cytosol] + H+ [cytosol] + Phosphate [cytosol] + Deoxyribose [cytosol] | several | - | WP_092038605.1 and WP_092038607.1 and WP_092038609.1 and WP_092038612.1 | -
ETHAt: Ethanolamine transport via diffusion  extracellular | Ethanolamine [extracellular space] ⇌ Ethanolamine [cytosol] | several | - | - | -
FUMt2_2: Fumarate transport via proton symport (2 H) | Fumarate [extracellular space] + 2 H+ [extracellular space] → Fumarate [cytosol] + 2 H+ [cytosol] | several | - | WP_092038925.1 | -
GLYALDt: Glyceraldehyde facilitated diffusion | D-Glyceraldehyde [extracellular space] ⇌ D-Glyceraldehyde [cytosol] | several | - | WP_092036922.1 | -
GLYCt: Glycerol transport via channel | Glycerol [cytosol] ⇌ Glycerol [extracellular space] | several | - | WP_092036922.1 | -
GLYt2r: Glycine reversible transport via proton symport | Glycine [extracellular space] + H+ [extracellular space] ⇌ Glycine [cytosol] + H+ [cytosol] | several | - | WP_092037310.1 | -
GUAt2r: Guanine reversible transport via proton symport | Guanine [extracellular space] + H+ [extracellular space] → Guanine [cytosol] + H+ [cytosol] | several | - | WP_092037993.1 or WP_092039270.1 | -
H2Ot: H2O transport via diffusion | H2O [extracellular space] ⇌ H2O [cytosol] | several | - | none (spontaneous) | -
H2St | Hydrogen sulfide [extracellular space] ⇌ Hydrogen sulfide [cytosol] | several | - | none (spontaneous) | -
HXANt2r: Hypoxanthine reversible transport via proton symport | H+ [extracellular space] + Hypoxanthine [extracellular space] → H+ [cytosol] + Hypoxanthine [cytosol] | several | - | WP_092037993.1 or WP_092039270.1 | -
IDONt2r: L-idonate transport via proton symport, reversible | H+ [extracellular space] + L-Idonate [extracellular space] ⇌ H+ [cytosol] + L-Idonate [cytosol] | several | 3.6.3 | WP_092036684.1 | -
Kt2r: Potassium reversible transport  via proton symport | H+ [extracellular space] + Potassium [extracellular space] → H+ [cytosol] + Potassium [cytosol] | several | - | WP_092036797.1 or (WP_092036624.1 and WP_092036797.1) | -
MALt2_2: Malate transport via proton symport (2 H) | 2 H+ [extracellular space] + L-Malate [extracellular space] → 2 H+ [cytosol] + L-Malate [cytosol] | several | - | WP_092038925.1 | -
NAt3_1: Sodium proton antiporter  HNA is 11 | Sodium [cytosol] + H+ [extracellular space] → H+ [cytosol] + Sodium [extracellular space] | several | - | WP_092040558.1 | -
NH4t: Ammonia reversible transport | Ammonium [extracellular space] ⇌ Ammonium [cytosol] | several | - | WP_092038730.1 (can also be spontaneous) | -
NOt: NO transport (diffusion) | Nitric oxide [extracellular space] ⇌ Nitric oxide [cytosol] | several | - | - | -
O2t: O2 transport  diffusion | O2 [extracellular space] ⇌ O2 [cytosol] | several | - | none (spontaneous) | -
PIt2r: Phosphate reversible transport via symport | H+ [extracellular space] + Phosphate [extracellular space] ⇌ H+ [cytosol] + Phosphate [cytosol] | several | - | WP_092036928.1 or WP_092038776.1 | -
PNTOt2: Pantothenate reversible transport via proton symport | H+ [extracellular space] + (R)-Pantothenate [extracellular space] ⇌ H+ [cytosol] + (R)-Pantothenate [cytosol] | several | - | WP_092035435.1 | -
PNTOt4: Pantothenate sodium symporter | Sodium [extracellular space] + (R)-Pantothenate [extracellular space] ⇌ Sodium [cytosol] + (R)-Pantothenate [cytosol] | several | - | WP_092035788.1 | -
PROt2r: L proline reversible transport via proton symport | H+ [extracellular space] + L-Proline [extracellular space] ⇌ H+ [cytosol] + L-Proline [cytosol] | several | - | WP_092036482.1 or WP_092041456.1 | -
PROt4: Na+/Proline-L symporter | Sodium [extracellular space] + L-Proline [extracellular space] → Sodium [cytosol] + L-Proline [cytosol] | several | - | WP_092036482.1 | -
PTRCORNt7: Putrescine/ornithine antiporter | Ornithine [cytosol] + Putrescine [extracellular space] ⇌ Putrescine [cytosol] + Ornithine [extracellular space] | several | - | WP_092036543.1 | -
PYDXNtr: Pyridoxine transport via diffusion | Pyridoxine [extracellular space] ⇌ Pyridoxine [cytosol] | several | - | - | -
SPMDt3: Spermidine transport out via proton antiport | Spermidine [cytosol] + H+ [extracellular space] → H+ [cytosol] + Spermidine [extracellular space] | several | - | WP_092041534.1 | -
UREAt: Urea transport via facilitate diffusion | Urea [extracellular space] ⇌ Urea [cytosol] | several | - | WP_092036922.1 | -
CITt7: Citrate transport via succinate antiport | Succinate [cytosol] + Citrate [extracellular space] → Citrate [cytosol] + Succinate [extracellular space] | several | - | WP_092039954.1 | -
SUCCt2_2: Succinate transport via proton symport (2 H) | 2 H+ [extracellular space] + Succinate [extracellular space] → 2 H+ [cytosol] + Succinate [cytosol] | several | - | WP_092038925.1 | -
SUCCt2r: Succinate transport via proton symport | H+ [extracellular space] + Succinate [extracellular space] ⇌ H+ [cytosol] + Succinate [cytosol] | several | - | WP_092038925.1 or WP_092039954.1 | -